L-homocysteine biosynthesis in Craterilacuibacter sinensis

Class: Amino-acid biosynthesis. Proteins placed by automatic annotation (unreviewed entries).

Sub-pathway: L-homocysteine from S-adenosyl-L-homocysteine
Step 1 of 1: adenosylhomocysteinase (EC 3.13.2.1). Genes: ahcY (GQF02_00460, A0A845BLY6)
  S-adenosyl-L-homocysteine + H2O = L-homocysteine + adenosine [RHEA:21708]
